Organism: Marinospirillum celere. Proteins placed by automatic annotation (unreviewed entries).

Sub-pathway: malonyl-CoA from acetyl-CoA
Step 1 of 1: biotin carboxylase (EC 6.3.4.14). Genes: SAMN05660443_0284 (A0A1I1E3R2)
  N(6)-biotinyl-L-lysyl-[protein] + hydrogencarbonate + ATP = N(6)-carboxybiotinyl-L-lysyl-[protein] + ADP + phosphate + H(+) [RHEA:13501]
Step 1 of 1: acetyl-CoA carboxytransferase (EC 2.1.3.15). Genes: accA (SAMN05660443_0945, A0A1I1FDV7), accD (SAMN05660443_2669, A0A1I1J855)
  N(6)-carboxybiotinyl-L-lysyl-[protein] + acetyl-CoA = N(6)-biotinyl-L-lysyl-[protein] + malonyl-CoA [RHEA:54728]

Pathway: malonyl-CoA biosynthesis (lipid metabolism) in Marinospirillum celere.
